One subsystem of EMBL GEMs Acidihalobacter ferrooxidans V8, a genome-scale metabolic model of Acidihalobacter ferrooxidans V8: 8 reactions and 12 genes.
The model file names no subsystems; reactions are grouped by the subsystem or pathway that their identifiers have in BiGG, VMH, KEGG or MetaCyc, so a group may be only a fragment of its pathway.

1. Alanine racemase, EC 5.1.1.1
   L-Alanine <=> D-Alanine  (cytosol)
   Genes: WP_076836417.1

2. D-Amino acid dehydrogenase, EC 1.4.99.1
   D-Alanine + FAD + H2O => FADH2 + Ammonium + Pyruvate  (cytosol)
   Genes: WP_076837305.1

3. L-alanine transaminase, EC 2.6.1.2
   2-Oxoglutarate + L-Alanine <=> L-Glutamate + Pyruvate  (cytosol)
   Genes: WP_076836719.1 or WP_076836840.1 or WP_076837075.1

4. Aspartate semialdehyde dehydrogenase  irreversible, EC 1.2.1.11
   4-Phospho-L-aspartate + H+ + NADPH => L-Aspartate 4-semialdehyde + NADP+ + Phosphate  (cytosol)
   Genes: WP_076836990.1

5. L-asparaginase, EC 3.5.1.38
   L-Asparagine + H2O => L-Aspartate + Ammonium  (periplasm)
   Genes: WP_076837047.1

6. L-asparaginase, EC 3.5.1.38
   L-Asparagine + H2O => L-Aspartate + Ammonium  (cytosol)
   Genes: WP_076837047.1 or WP_083700219.1

7. Asparagine synthase (glutamine-hydrolysing), EC 6.3.5.4
   L-Aspartate + ATP + L-Glutamine + H2O => AMP + L-Asparagine + L-Glutamate + H+ + Diphosphate  (cytosol)
   Genes: WP_076835154.1 or WP_076837439.1 or WP_076837591.1

8. L-aspartate oxidase, EC 1.4.3.2
   L-Aspartate + H2O + O2 => Hydrogen peroxide + Ammonium + Oxaloacetate  (cytosol)
   Genes: WP_083700070.1

Genes: WP_076836417.1, WP_076836719.1, WP_076836840.1, WP_076837075.1, WP_076836990.1, WP_076837047.1, WP_083700219.1, WP_076835154.1, WP_076837439.1, WP_076837591.1, WP_083700070.1, WP_076837305.1

Subsystem: Alanine and Aspartate Metabolism